Organism: Alistipes finegoldii DSM 17242, genome GCF_000265365.1 (Bacteroidota); 11 of 21 orthologous groups of one pathway present.

- SUI1, Translation initiation factor 1 (eIF-1/SUI1) (COG0023): ALFI_RS04465 (WP_014774936.1, 115 aa)
- TufA, Translation elongation factor EF-Tu, a GTPase (COG0050): ALFI_RS09975 (WP_009596396.1, 395 aa)
- Pth, Peptidyl-tRNA hydrolase (COG0193; EC 3.1.1.29): ALFI_RS07075 (WP_014775316.1, 187 aa)
- PrfA, Protein chain release factor RF1 (COG0216): ALFI_RS08315 (WP_009597679.1, 361 aa)
- Efp, Translation elongation factor P (EF-P)/translation initiation factor 5A (eIF-5A) (COG0231): ALFI_RS08160 (WP_009597599.1, 188 aa)
- Tsf, Translation elongation factor EF-Ts (COG0264): ALFI_RS14365 (WP_014776337.1, 276 aa)
- InfA, Translation initiation factor IF-1 (COG0361): ALFI_RS08465 (WP_009597667.1, 72 aa)
- FusA, Translation elongation factor EF-G, a GTPase (COG0480): ALFI_RS02750 (WP_004291466.1, 641 aa), ALFI_RS06270 (WP_009596881.1, 718 aa), ALFI_RS08345 (WP_009597621.1, 704 aa)
- InfB, Translation initiation factor IF-2, a GTPase (COG0532): ALFI_RS00470 (WP_014774339.1, 971 aa)
- PrfB, Protein chain release factor PrfB (COG1186): ALFI_RS01800 (WP_009598653.1, 370 aa)
- PrfC, Peptide chain release factor RF-3 (COG4108): ALFI_RS05440 (WP_009597160.1, 527 aa)
Not found in this genome: InfC (COG0290), SUI2 (COG1093), GCD2 (COG1184), eRF1 (COG1503), GCD7 (COG1601), TIF6 (COG1976), EFB1 (COG2092), SelB (COG3276), TEF1 (COG5256), GCD11 (COG5257)

Pathway or system: Translation factors.
